Organism: Oropetium thomaeum
Source: MapMan bin assignment (PLAZA 5.0)

Subgroup 1 (5):
Ot_Chr3_g06832, Ot_Chr3_g09976, Ot_Chr4_g23563, Ot_Chr4_gn34827, Ot_Chr9_g23664

MapMan bin: Lipid metabolism > lipid degradation > phospholipase activities > phospholipase C activities
Identifier: 5.7.2.3
Parent bin: Lipid metabolism > lipid degradation > phospholipase activities
Child terms with annotated genes: Lipid metabolism > lipid degradation > phospholipase activities > phospholipase C activities > phospholipase C (nPLC) (5)
